Carbohydrate metabolism > starch metabolism > biosynthesis > starch synthase activities > starch synthase (SSII)
Lotus japonicus, MapMan bin assignment (PLAZA 5.0)

Identifier: 3.2.2.4.2
Parent bin: Carbohydrate metabolism > starch metabolism > biosynthesis > starch synthase activities

Genes assigned to this bin (2):
- Lj1g0028208
- Lj2g0016593
